Tetrahydrofolate interconversion in Porphyra umbilicalis

Class: One-carbon metabolism. Proteins placed by automatic annotation (unreviewed entries).

Member: glycine hydroxymethyltransferase (EC 2.1.2.1). Genes: BU14_0014s0043 (A0A1X6PLF0)
  (6R)-5,10-methylene-5,6,7,8-tetrahydrofolate + glycine + H2O = (6S)-5,6,7,8-tetrahydrofolate + L-serine [RHEA:15481]
Other members. Genes: BU14_0393s0023 (A0A1X6NWK6), BU14_0332s0007 (A0A1X6NYP0), BU14_0177s0021 (A0A1X6P7Y9), BU14_0113s0035 (A0A1X6PBM9)
